Clusters of the STRING functional association network
Organism: Bombyx mori

Mixed, incl. Lamin binding, and Repeat in Drosophila CG10860, human KIAA0680 and C. elegans F26H9.2: H9J296_BOMMO, H9J297_BOMMO, H9J760_BOMMO, H9J763_BOMMO, H9JBI9_BOMMO, H9JE09_BOMMO
Ribosomal large subunit binding, and U1-like zinc finger: H9IZ08_BOMMO, H9JE70_BOMMO, H9JR86_BOMMO, H9JSN6_BOMMO, Q1HQ59_BOMMO
ANK repeat, and RFX DNA-binding domain: H9IXK2_BOMMO, H9IYX9_BOMMO, H9IZG3_BOMMO, H9J8R3_BOMMO, H9J8R7_BOMMO, H9JAK6_BOMMO, H9JAS5_BOMMO, H9JAX0_BOMMO, H9JE11_BOMMO, H9JE12_BOMMO, H9JFN1_BOMMO, H9JGN5_BOMMO, H9JH67_BOMMO, H9JH71_BOMMO, H9JHI1_BOMMO, H9JJ28_BOMMO, BmTRPA3, TrpA4, H9JM88_BOMMO, H9JMM0_BOMMO, H9JNZ8_BOMMO, H9JQQ0_BOMMO, H9JQQ6_BOMMO, H9JR98_BOMMO, H9JRM5_BOMMO, H9JSA1_BOMMO, H9JSD2_BOMMO, H9JXC1_BOMMO
ANK repeat: H9IXK2_BOMMO, H9IYX9_BOMMO, H9IZG3_BOMMO, H9J8R3_BOMMO, H9J8R7_BOMMO, H9JAS5_BOMMO, H9JAX0_BOMMO, H9JFN1_BOMMO, H9JGN5_BOMMO, H9JH67_BOMMO, H9JHI1_BOMMO, BmTRPA3, TrpA4, H9JM88_BOMMO, H9JMM0_BOMMO, H9JNZ8_BOMMO, H9JQQ0_BOMMO, H9JQQ6_BOMMO, H9JR98_BOMMO, H9JRM5_BOMMO, H9JSA1_BOMMO, H9JSD2_BOMMO, H9JXC1_BOMMO
ANK repeat: H9IXK2_BOMMO, H9IYX9_BOMMO, H9IZG3_BOMMO, H9J8R3_BOMMO, H9J8R7_BOMMO, H9JAX0_BOMMO, H9JFN1_BOMMO, H9JH67_BOMMO, H9JHI1_BOMMO, H9JMM0_BOMMO, H9JNZ8_BOMMO, H9JQQ0_BOMMO, H9JRM5_BOMMO, H9JSA1_BOMMO, H9JSD2_BOMMO, H9JXC1_BOMMO
ANK repeat: H9IXK2_BOMMO, H9IYX9_BOMMO, H9IZG3_BOMMO, H9J8R7_BOMMO, H9JH67_BOMMO, H9JHI1_BOMMO, H9JMM0_BOMMO, H9JNZ8_BOMMO, H9JRM5_BOMMO, H9JSA1_BOMMO, H9JXC1_BOMMO
Temperature-gated cation channel activity, and ANK repeat: H9IYX9_BOMMO, H9J8R7_BOMMO, H9JHI1_BOMMO, H9JRM5_BOMMO, H9JXC1_BOMMO
Mixed, incl. T-tubule, and Cytoskeletal anchor activity: H9J8R3_BOMMO, H9JAX0_BOMMO, H9JFN1_BOMMO, H9JQQ0_BOMMO, H9JSD2_BOMMO
Mixed, incl. RFX DNA-binding domain, and Domain of unknown function (DUF4203): H9JAK6_BOMMO, H9JE11_BOMMO, H9JE12_BOMMO, H9JH71_BOMMO, H9JJ28_BOMMO
Mixed, incl. Kinesin binding, and Plus-end-directed vesicle transport along microtubule: H9ITJ0_BOMMO, H9ITM3_BOMMO, H9IU41_BOMMO, H9IU86_BOMMO, H9IU87_BOMMO, H9J282_BOMMO, H9J283_BOMMO, H9J501_BOMMO, H9J502_BOMMO, H9J8N3_BOMMO, H9JBB4_BOMMO, H9JD57_BOMMO, H9JFW1_BOMMO, H9JG93_BOMMO, H9JG94_BOMMO, H9JIF9_BOMMO, H9JJZ3_BOMMO, H9JKZ6_BOMMO, H9JRG0_BOMMO, H9JSJ5_BOMMO, H9JSJ6_BOMMO, H9JU18_BOMMO
Plus-end-directed vesicle transport along microtubule, and Kinesin binding: H9ITJ0_BOMMO, H9ITM3_BOMMO, H9IU86_BOMMO, H9IU87_BOMMO, H9J282_BOMMO, H9J283_BOMMO, H9J501_BOMMO, H9J502_BOMMO, H9JBB4_BOMMO, H9JD57_BOMMO, H9JFW1_BOMMO, H9JIF9_BOMMO, H9JRG0_BOMMO, H9JSJ5_BOMMO, H9JSJ6_BOMMO
Mixed, incl. MAP-kinase scaffold activity, and Tetratricopeptide repeat: H9ITJ0_BOMMO, H9ITM3_BOMMO, H9JBB4_BOMMO, H9JFW1_BOMMO, H9JSJ5_BOMMO, H9JSJ6_BOMMO
Plus-end-directed vesicle transport along microtubule: H9IU86_BOMMO, H9IU87_BOMMO, H9J282_BOMMO, H9J283_BOMMO, H9JRG0_BOMMO
FEZ-like protein, and Regulation of protein complex stability: H9IU41_BOMMO, H9J8N3_BOMMO, H9JG93_BOMMO, H9JG94_BOMMO, H9JKZ6_BOMMO
Mixed, incl. BBSome, and Kelch: H9ISD0_BOMMO, H9IUL9_BOMMO, H9IWY0_BOMMO, H9IWY2_BOMMO, H9IX60_BOMMO, H9IZD5_BOMMO, H9IZS9_BOMMO, H9IZT0_BOMMO, H9J068_BOMMO, H9J069_BOMMO, H9J0G8_BOMMO, H9J3M6_BOMMO, H9J5A9_BOMMO, H9J665_BOMMO, H9J6E5_BOMMO, H9J6J7_BOMMO, H9J9A1_BOMMO, H9J9B4_BOMMO, H9J9B5_BOMMO, H9J9D7_BOMMO, H9J9J3_BOMMO, H9J9J4_BOMMO, H9J9J6_BOMMO, H9JA25_BOMMO, H9JAA6_BOMMO, H9JAP0_BOMMO, H9JAP1_BOMMO, H9JBG9_BOMMO, H9JBL6_BOMMO, H9JC20_BOMMO, H9JCB0_BOMMO, H9JCX5_BOMMO, H9JDQ3_BOMMO, H9JFX7_BOMMO, H9JGP0_BOMMO, H9JGR5_BOMMO, E(spl)mbeta-2, H9JHC0_BOMMO, H9JLV7_BOMMO, H9JMY2_BOMMO, H9JPQ1_BOMMO, H9JPZ2_BOMMO, H9JQQ3_BOMMO, H9JVJ1_BOMMO, H9JWZ2_BOMMO, H9JY30_BOMMO
Mixed, incl. BBSome, and Kelch: H9IUL9_BOMMO, H9IWY2_BOMMO, H9IX60_BOMMO, H9IZD5_BOMMO, H9IZS9_BOMMO, H9IZT0_BOMMO, H9J068_BOMMO, H9J069_BOMMO, H9J3M6_BOMMO, H9J5A9_BOMMO, H9J665_BOMMO, H9J6E5_BOMMO, H9J6J7_BOMMO, H9J9A1_BOMMO, H9J9B4_BOMMO, H9J9B5_BOMMO, H9J9D7_BOMMO, H9J9J3_BOMMO, H9J9J4_BOMMO, H9J9J6_BOMMO, H9JAA6_BOMMO, H9JAP0_BOMMO, H9JAP1_BOMMO, H9JBG9_BOMMO, H9JBL6_BOMMO, H9JC20_BOMMO, H9JCB0_BOMMO, H9JCX5_BOMMO, H9JDQ3_BOMMO, H9JGP0_BOMMO, H9JGR5_BOMMO, E(spl)mbeta-2, H9JHC0_BOMMO, H9JLV7_BOMMO, H9JMY2_BOMMO, H9JPQ1_BOMMO, H9JPZ2_BOMMO, H9JQQ3_BOMMO, H9JWZ2_BOMMO, H9JY30_BOMMO
Mixed, incl. NUC153 domain, and Domain in DAP-5, eIF4G, MA-3 and other proteins.: H9J7C0_BOMMO, H9JHS1_BOMMO, H9JP10_BOMMO, H9JTE7_BOMMO, H9JY83_BOMMO
Mixed, incl. BBSome, and Kelch: H9IUL9_BOMMO, H9IWY2_BOMMO, H9IX60_BOMMO, H9IZD5_BOMMO, H9IZS9_BOMMO, H9J068_BOMMO, H9J069_BOMMO, H9J3M6_BOMMO, H9J5A9_BOMMO, H9J665_BOMMO, H9J6E5_BOMMO, H9J9A1_BOMMO, H9J9D7_BOMMO, H9J9J3_BOMMO, H9J9J4_BOMMO, H9J9J6_BOMMO, H9JAP0_BOMMO, H9JAP1_BOMMO, H9JBG9_BOMMO, H9JBL6_BOMMO, H9JCX5_BOMMO, H9JDQ3_BOMMO, H9JGP0_BOMMO, H9JGR5_BOMMO, H9JHC0_BOMMO, H9JLV7_BOMMO, H9JMY2_BOMMO, H9JPQ1_BOMMO, H9JPZ2_BOMMO, H9JQQ3_BOMMO, H9JWZ2_BOMMO, H9JY30_BOMMO
Mixed, incl. BBSome, and Very long-chain fatty acid-CoA ligase activity: H9IUL9_BOMMO, H9IWY2_BOMMO, H9IX60_BOMMO, H9IZD5_BOMMO, H9IZS9_BOMMO, H9J068_BOMMO, H9J069_BOMMO, H9J5A9_BOMMO, H9J665_BOMMO, H9J6E5_BOMMO, H9J9A1_BOMMO, H9J9J3_BOMMO, H9J9J4_BOMMO, H9J9J6_BOMMO, H9JAP0_BOMMO, H9JAP1_BOMMO, H9JBL6_BOMMO, H9JDQ3_BOMMO, H9JGP0_BOMMO, H9JGR5_BOMMO, H9JHC0_BOMMO, H9JPQ1_BOMMO, H9JQQ3_BOMMO, H9JWZ2_BOMMO, H9JY30_BOMMO
BBSome, and Very long-chain fatty acid-CoA ligase activity: H9IUL9_BOMMO, H9IWY2_BOMMO, H9IX60_BOMMO, H9IZD5_BOMMO, H9IZS9_BOMMO, H9J068_BOMMO, H9J069_BOMMO, H9J5A9_BOMMO, H9J9A1_BOMMO, H9J9J3_BOMMO, H9J9J4_BOMMO, H9J9J6_BOMMO, H9JAP0_BOMMO, H9JAP1_BOMMO, H9JBL6_BOMMO, H9JGR5_BOMMO, H9JPQ1_BOMMO, H9JWZ2_BOMMO, H9JY30_BOMMO
BBSome, and BTB And C-terminal Kelch: H9IUL9_BOMMO, H9IX60_BOMMO, H9IZS9_BOMMO, H9J068_BOMMO, H9J069_BOMMO, H9J9J4_BOMMO, H9JAP0_BOMMO, H9JAP1_BOMMO, H9JBL6_BOMMO, H9JGR5_BOMMO
BBSome: H9IUL9_BOMMO, H9IX60_BOMMO, H9IZS9_BOMMO, H9JBL6_BOMMO, H9JGR5_BOMMO
Kelch repeat, and Aggresome: H9IWY2_BOMMO, H9IZD5_BOMMO, H9J5A9_BOMMO, H9J9A1_BOMMO, H9JPQ1_BOMMO
PHR domain , and Hairy Orange: H9J6J7_BOMMO, H9J9B4_BOMMO, H9J9B5_BOMMO, H9JCB0_BOMMO, E(spl)mbeta-2
Mixed, incl. Gonad morphogenesis, and Repressor: H9ISD0_BOMMO, H9IWY0_BOMMO, H9J0G8_BOMMO, H9JFX7_BOMMO, H9JVJ1_BOMMO
Mostly uncharacterized, incl. Possible plasma membrane-binding motif in junctophilins, PIP-5-kinases and protein kinases., and Ephrin receptor binding: H9IUR2_BOMMO, H9IV08_BOMMO, H9IV09_BOMMO, H9IVL8_BOMMO, H9IZI3_BOMMO, H9J0S8_BOMMO, H9J0X5_BOMMO, H9J0X6_BOMMO, H9J0X7_BOMMO, H9J6Q2_BOMMO, H9J721_BOMMO, H9J722_BOMMO, H9J7B3_BOMMO, H9J7B4_BOMMO, H9J7B5_BOMMO, H9JB28_BOMMO, H9JB74_BOMMO, H9JB75_BOMMO, H9JBT1_BOMMO, H9JC22_BOMMO, H9JI56_BOMMO, H9JIT3_BOMMO, H9JIT6_BOMMO, H9JK94_BOMMO, H9JN79_BOMMO, H9JPH9_BOMMO, H9JQL9_BOMMO, H9JR70_BOMMO, H9JSY8_BOMMO
Mostly uncharacterized, incl. Possible plasma membrane-binding motif in junctophilins, PIP-5-kinases and protein kinases., and TIR domain: H9IUR2_BOMMO, H9IVL8_BOMMO, H9IZI3_BOMMO, H9J0S8_BOMMO, H9J0X5_BOMMO, H9J0X6_BOMMO, H9J0X7_BOMMO, H9J6Q2_BOMMO, H9J721_BOMMO, H9J722_BOMMO, H9J7B3_BOMMO, H9J7B4_BOMMO, H9J7B5_BOMMO, H9JB28_BOMMO, H9JB74_BOMMO, H9JB75_BOMMO, H9JC22_BOMMO, H9JI56_BOMMO, H9JN79_BOMMO, H9JPH9_BOMMO, H9JQL9_BOMMO, H9JR70_BOMMO
Mostly uncharacterized, incl. Domain of unknown function (DUF4773), and ATP:guanido phosphotransferase, N-terminal domain: H9IUR2_BOMMO, H9IZI3_BOMMO, H9J0S8_BOMMO, H9J0X5_BOMMO, H9J0X6_BOMMO, H9J0X7_BOMMO, H9J6Q2_BOMMO, H9J721_BOMMO, H9J722_BOMMO, H9J7B3_BOMMO, H9J7B4_BOMMO, H9J7B5_BOMMO, H9JC22_BOMMO, H9JN79_BOMMO, H9JR70_BOMMO
Mixed, incl. ATP:guanido phosphotransferase, N-terminal domain, and Dpy-30 motif: H9IUR2_BOMMO, H9J721_BOMMO, H9J722_BOMMO, H9J7B3_BOMMO, H9J7B4_BOMMO, H9J7B5_BOMMO, H9JR70_BOMMO
Possible plasma membrane-binding motif in junctophilins, PIP-5-kinases and protein kinases., and TIR domain: H9IVL8_BOMMO, H9JB28_BOMMO, H9JB75_BOMMO, H9JPH9_BOMMO, H9JQL9_BOMMO
Ephrin receptor binding, and BAG domain: H9JBT1_BOMMO, H9JIT3_BOMMO, H9JIT6_BOMMO, H9JK94_BOMMO, H9JSY8_BOMMO
Mixed, incl. Voltage-gated calcium channel activity, and Response to anesthetic: BmorCPR130, BmorCPR143, H9IS05_BOMMO, H9IW10_BOMMO, H9IW18_BOMMO, H9IW19_BOMMO, H9IW62_BOMMO, Nav, H9IWZ0_BOMMO, H9IXE8_BOMMO, H9IXE9_BOMMO, H9IXF0_BOMMO, H9IYQ8_BOMMO, H9J039_BOMMO, H9J2A2_BOMMO, H9J2A3_BOMMO, H9J2B2_BOMMO, H9J2B3_BOMMO, H9J2I3_BOMMO, H9J2P9_BOMMO, H9J3N0_BOMMO, SC1, H9J6P6_BOMMO, H9J8S1_BOMMO, H9J8S2_BOMMO, H9J8S3_BOMMO, H9J8V2_BOMMO, H9JA22_BOMMO, H9JAU8_BOMMO, H9JBW3_BOMMO, H9JBW4_BOMMO, H9JD35_BOMMO, H9JDX8_BOMMO, H9JEE4_BOMMO, H9JEF0_BOMMO, H9JEU8_BOMMO, H9JJN4_BOMMO, H9JKH7_BOMMO, H9JNX7_BOMMO, H9JP78_BOMMO, H9JTC2_BOMMO, H9JUY1_BOMMO, H9JUY2_BOMMO, H9JUY3_BOMMO, H9JUY4_BOMMO, H9JV39_BOMMO, H9JV40_BOMMO, M4B152_BOMMO
Mixed, incl. Voltage-gated calcium channel activity, and Response to anesthetic: BmorCPR130, BmorCPR143, H9IS05_BOMMO, H9IW10_BOMMO, H9IW18_BOMMO, H9IW19_BOMMO, H9IW62_BOMMO, Nav, H9J039_BOMMO, H9J2A2_BOMMO, H9J2A3_BOMMO, H9J2B2_BOMMO, H9J2B3_BOMMO, H9J2P9_BOMMO, H9J3N0_BOMMO, SC1, H9J8S1_BOMMO, H9J8S2_BOMMO, H9J8S3_BOMMO, H9J8V2_BOMMO, H9JA22_BOMMO, H9JAU8_BOMMO, H9JBW3_BOMMO, H9JBW4_BOMMO, H9JD35_BOMMO, H9JDX8_BOMMO, H9JEE4_BOMMO, H9JEF0_BOMMO, H9JJN4_BOMMO, H9JKH7_BOMMO, H9JNX7_BOMMO, H9JP78_BOMMO, H9JTC2_BOMMO, H9JUY1_BOMMO, H9JUY2_BOMMO, H9JUY3_BOMMO, H9JUY4_BOMMO, H9JV39_BOMMO, H9JV40_BOMMO, M4B152_BOMMO
Mixed, incl. Voltage-gated calcium channel activity, and Response to anesthetic: BmorCPR130, BmorCPR143, H9IW10_BOMMO, H9IW62_BOMMO, Nav, H9J2A2_BOMMO, H9J2A3_BOMMO, H9J2B2_BOMMO, H9J2B3_BOMMO, H9J2P9_BOMMO, H9J3N0_BOMMO, SC1, H9J8S1_BOMMO, H9J8S2_BOMMO, H9J8S3_BOMMO, H9J8V2_BOMMO, H9JA22_BOMMO, H9JAU8_BOMMO, H9JBW3_BOMMO, H9JBW4_BOMMO, H9JDX8_BOMMO, H9JEF0_BOMMO, H9JKH7_BOMMO, H9JNX7_BOMMO, H9JTC2_BOMMO, H9JUY1_BOMMO, H9JUY2_BOMMO, H9JUY3_BOMMO, H9JUY4_BOMMO, H9JV39_BOMMO, H9JV40_BOMMO, M4B152_BOMMO
Voltage-gated calcium channel complex, and Positive regulation of synaptic transmission, GABAergic: H9IW10_BOMMO, H9IW62_BOMMO, Nav, H9J2A2_BOMMO, H9J2A3_BOMMO, H9J2B3_BOMMO, H9J2P9_BOMMO, H9J3N0_BOMMO, SC1, H9J8S1_BOMMO, H9J8S2_BOMMO, H9J8S3_BOMMO, H9JA22_BOMMO, H9JAU8_BOMMO, H9JBW3_BOMMO, H9JBW4_BOMMO, H9JDX8_BOMMO, H9JEF0_BOMMO, H9JKH7_BOMMO, H9JTC2_BOMMO, H9JUY2_BOMMO, H9JUY3_BOMMO, H9JUY4_BOMMO, H9JV39_BOMMO, H9JV40_BOMMO, M4B152_BOMMO
Voltage-gated calcium channel complex, and Sodium channel complex: H9IW62_BOMMO, Nav, H9J2A2_BOMMO, H9J2A3_BOMMO, H9J2B3_BOMMO, H9J2P9_BOMMO, H9J3N0_BOMMO, SC1, H9JEF0_BOMMO, H9JUY2_BOMMO, H9JUY3_BOMMO, H9JV39_BOMMO, H9JV40_BOMMO
Presynaptic depolarization and calcium channel opening, and Voltage gated calcium channel IQ domain: H9IW62_BOMMO, H9J2A2_BOMMO, H9J2P9_BOMMO, H9JEF0_BOMMO, H9JV40_BOMMO
Response to anesthetic, and Calcium ion import across plasma membrane: H9IW10_BOMMO, H9J8S2_BOMMO, H9J8S3_BOMMO, H9JA22_BOMMO, H9JDX8_BOMMO, H9JKH7_BOMMO
Preribosome, small subunit precursor: H9JCE7_BOMMO, H9JDY7_BOMMO, H9JS87_BOMMO, H9JT28_BOMMO, H9JX75_BOMMO
Mixed, incl. Sterol transfer activity, and CNH domain: H9IS05_BOMMO, H9IW19_BOMMO, H9JD35_BOMMO, H9JEE4_BOMMO, H9JJN4_BOMMO, H9JP78_BOMMO
